Phenylalanine metabolism - Humibacter ginsenosidimutans
KEGG pathway huw00360
Organism: Humibacter ginsenosidimutans (Prokaryotes > Bacteria > Actinomycetota > Humibacter)
Derived from the reference map by orthology, which does not show that the pathway is active here.
Only part of this genome's gene assignments is listed here.
Class: Metabolism > Amino acid metabolism

Reactions
* trans-Cinnamate => cis-3-(3-Carboxyethenyl)-3,5-cyclohexadiene-1,2-diol. trans-Cinnamate + Oxygen + NADH + H+ <=> cis-3-(3-Carboxyethenyl)-3,5-cyclohexadiene-1,2-diol + NAD+ (R06783, EC 1.14.12.19). Catalysed by 3-phenylpropionate/trans-cinnamate dioxygenase ferredoxin reductase component: FPZ11_01200, FPZ11_08220.
* trans-3-Hydroxycinnamate => trans-2,3-Dihydroxycinnamate. trans-3-Hydroxycinnamate + Oxygen + NADH + H+ <=> trans-2,3-Dihydroxycinnamate + H2O + NAD+ (R06787, EC 1.14.13.127). Catalysed by 3-(3-hydroxy-phenyl)propionate hydroxylase: FPZ11_14550.
* Phenylacetic acid => Phenylacetyl-CoA. ATP + Phenylacetic acid + CoA <=> AMP + Diphosphate + Phenylacetyl-CoA (R02539, EC 6.2.1.30). Catalysed by phenylacetate-CoA ligase: paaF (FPZ11_09240).
* Phenylacetyl-CoA => 2-(1,2-Epoxy-1,2-dihydrophenyl)acetyl-CoA. Phenylacetyl-CoA + Oxygen + NADPH + H+ <=> 2-(1,2-Epoxy-1,2-dihydrophenyl)acetyl-CoA + H2O + NADP+ (R09838, EC 1.14.13.149). Catalysed by ring-1,2-phenylacetyl-CoA epoxidase subunit PaaA: paaA (FPZ11_09230); ring-1,2-phenylacetyl-CoA epoxidase subunit PaaC: paaC (FPZ11_09220); ring-1,2-phenylacetyl-CoA epoxidase subunit PaaD: paaJ (FPZ11_09215); ring-1,2-phenylacetyl-CoA epoxidase subunit PaaE: paaK (FPZ11_09210).
* 2-(1,2-Epoxy-1,2-dihydrophenyl)acetyl-CoA <=> 2-Oxepin-2(3H)-ylideneacetyl-CoA (R09837, EC 5.3.3.18). Catalysed by 2-(1,2-epoxy-1,2-dihydrophenyl)acetyl-CoA isomerase: FPZ11_08730.
* 3-Oxo-5,6-dehydrosuberyl-CoA => 5-Carboxy-2-pentenoyl-CoA. 3-Oxo-5,6-dehydrosuberyl-CoA + CoA <=> 5-Carboxy-2-pentenoyl-CoA + Acetyl-CoA (R09839, EC 2.3.1.223). Catalysed by 2-(1,2-epoxy-1,2-dihydrophenyl)acetyl-CoA isomerase: FPZ11_08730.
* (3S)-3-Hydroxyadipyl-CoA => 3-Oxoadipyl-CoA. (3S)-3-Hydroxyadipyl-CoA + NAD+ <=> 3-Oxoadipyl-CoA + NADH + H+ (R06941, EC 1.1.1.157). Catalysed by 3-hydroxybutyryl-CoA dehydrogenase: FPZ11_09265.
* 3-(3-Hydroxyphenyl)propanoic acid => 3-(2,3-Dihydroxyphenyl)propanoate. 3-(3-Hydroxyphenyl)propanoic acid + Oxygen + NADH + H+ <=> 3-(2,3-Dihydroxyphenyl)propanoate + H2O + NAD+ (R06786, EC 1.14.13.127). Catalysed by 3-(3-hydroxy-phenyl)propionate hydroxylase: FPZ11_14550.
* Phenylpropanoate => cis-3-(Carboxy-ethyl)-3,5-cyclo-hexadiene-1,2-diol. Phenylpropanoate + Oxygen + NADH + H+ <=> cis-3-(Carboxy-ethyl)-3,5-cyclo-hexadiene-1,2-diol + NAD+ (R06782, EC 1.14.12.19). Catalysed by 3-phenylpropionate/trans-cinnamate dioxygenase ferredoxin reductase component: FPZ11_01200, FPZ11_08220.
* Phenylacetyl-CoA => Phenylacetic acid. Phenylacetyl-CoA + H2O <=> Phenylacetic acid + CoA (R09840, EC 3.1.2.-). Catalysed by acyl-CoA thioesterase: paaI (FPZ11_09235).
* Phenylpyruvate <=> L-Phenylalanine. L-Phenylalanine + 2-Oxoglutarate <=> Phenylpyruvate + L-Glutamate (R00694, EC 2.6.1.9). Catalysed by histidinol-phosphate aminotransferase: FPZ11_00735, FPZ11_12215.
* 2-Phenylacetamide => Phenylacetic acid. 2-Phenylacetamide + H2O <=> Phenylacetic acid + Ammonia (R02540, EC 3.5.1.4). Catalysed by amidase: FPZ11_07495, FPZ11_18735.
* Phenethylamine <=> Phenylacetaldehyde. Phenethylamine + Oxygen + H2O <=> Phenylacetaldehyde + Ammonia + Hydrogen peroxide (R02613, EC 1.4.3.21). Catalysed by primary-amine oxidase: FPZ11_07530.
